A KEGG organism pathway
Organism: Amycolatopsis methanolica (Prokaryotes > Bacteria > Actinomycetota > Amycolatopsis)
The steps and any description are KEGG's general ones. This genome's genes are matched to them by orthology.

Reactions:
  1-Hydroxymethylnaphthalene => 1-Naphthaldehyde. 1-Hydroxymethylnaphthalene + NAD+ <=> 1-Naphthaldehyde + NADH + H+ (R06917, EC 1.1.1.1). Catalysed by S-(hydroxymethyl)glutathione dehydrogenase / alcohol dehydrogenase: AMETH_1105; alcohol dehydrogenase, propanol-preferring: adh (AMETH_3390), AMETH_4585, AMETH_3880.
  (2-Naphthyl)methanol => 2-Naphthaldehyde. (2-Naphthyl)methanol + NAD+ <=> 2-Naphthaldehyde + NADH + H+ (R06927, EC 1.1.1.1). Catalysed by S-(hydroxymethyl)glutathione dehydrogenase / alcohol dehydrogenase: AMETH_1105; alcohol dehydrogenase, propanol-preferring: adh, AMETH_4585, AMETH_3880.

The pathway described above: Naphthalene degradation - Amycolatopsis methanolica
KEGG pathway amq00626
Class: Metabolism > Xenobiotics biodegradation and metabolism
